# Peptidoglycan biosynthesis - Cetobacterium somerae
KEGG pathway csom00550
Organism: Cetobacterium somerae (Prokaryotes > Bacteria > Fusobacteriota > Cetobacterium)
Derived from the reference map by orthology, which does not show that the pathway is active here.
Class: Metabolism > Glycan biosynthesis and metabolism

[Reactions]
UDP-N-acetyl-alpha-D-glucosamine => UDP-N-acetyl-3-(1-carboxyvinyl)-D-glucosamine. Phosphoenolpyruvate + UDP-N-acetyl-alpha-D-glucosamine <=> UDP-N-acetyl-3-(1-carboxyvinyl)-D-glucosamine + Orthophosphate (R00660, EC 2.5.1.7). Catalysed by UDP-N-acetylglucosamine 1-carboxyvinyltransferase: murA (MKD34_08905).
UDP-N-acetyl-3-(1-carboxyvinyl)-D-glucosamine => UDP-N-acetylmuramate. UDP-N-acetylmuramate + NAD+ <=> UDP-N-acetyl-3-(1-carboxyvinyl)-D-glucosamine + NADH + H+ (R03191, EC 1.3.1.98). Catalysed by UDP-N-acetylmuramate dehydrogenase: murB (MKD34_02055), MKD34_09610.
UDP-N-acetylmuramate => UDP-N-acetylmuramoyl-L-alanine. ATP + UDP-N-acetylmuramate + L-Alanine <=> ADP + Orthophosphate + UDP-N-acetylmuramoyl-L-alanine (R03193, EC 6.3.2.8). Catalysed by UDP-N-acetylmuramate--alanine ligase: murC (MKD34_02050).
UDP-N-acetylmuramoyl-L-alanine => UDP-N-acetylmuramoyl-L-alanyl-D-glutamate. ATP + UDP-N-acetylmuramoyl-L-alanine + D-Glutamate <=> ADP + Orthophosphate + UDP-N-acetylmuramoyl-L-alanyl-D-glutamate (R02783, EC 6.3.2.9). Catalysed by UDP-N-acetylmuramoylalanine--D-glutamate ligase: murD (MKD34_02040).
UDP-N-acetylmuramoyl-L-alanyl-gamma-D-glutamyl-L-lysine + D-Alanyl-D-alanine => UDPMurNAc(oyl-L-Ala-D-gamma-Glu-L-Lys-D-Ala-D-Ala). ATP + UDP-N-acetylmuramoyl-L-alanyl-gamma-D-glutamyl-L-lysine + D-Alanyl-D-alanine <=> ADP + Orthophosphate + UDPMurNAc(oyl-L-Ala-D-gamma-Glu-L-Lys-D-Ala-D-Ala) (R04573, EC 6.3.2.10). Catalysed by UDP-N-acetylmuramoyl-tripeptide--D-alanyl-D-alanine ligase: MKD34_02030.
UDPMurNAc(oyl-L-Ala-D-gamma-Glu-L-Lys-D-Ala-D-Ala) + di-trans,poly-cis-Undecaprenyl phosphate => MurAc(oyl-L-Ala-D-gamma-Glu-L-Lys-D-Ala-D-Ala)-diphospho-undecaprenol. UDPMurNAc(oyl-L-Ala-D-gamma-Glu-L-Lys-D-Ala-D-Ala) + di-trans,poly-cis-Undecaprenyl phosphate <=> UMP + MurAc(oyl-L-Ala-D-gamma-Glu-L-Lys-D-Ala-D-Ala)-diphospho-undecaprenol (R05629, EC 2.7.8.13). Catalysed by phospho-N-acetylmuramoyl-pentapeptide-transferase: mraY (MKD34_02035).
MurAc(oyl-L-Ala-D-gamma-Glu-L-Lys-D-Ala-D-Ala)-diphospho-undecaprenol => Undecaprenyl-diphospho-N-acetylmuramoyl-(N-acetylglucosamine)-L-alanyl-gamma-D-glutamyl-L-lysyl-D-alanyl-D-alanine. MurAc(oyl-L-Ala-D-gamma-Glu-L-Lys-D-Ala-D-Ala)-diphospho-undecaprenol + UDP-N-acetyl-alpha-D-glucosamine <=> Undecaprenyl-diphospho-N-acetylmuramoyl-(N-acetylglucosamine)-L-alanyl-gamma-D-glutamyl-L-lysyl-D-alanyl-D-alanine + UDP (R05662, EC 2.4.1.227). Catalysed by UDP-N-acetylglucosamine--N-acetylmuramyl-(pentapeptide) pyrophosphoryl-undecaprenol N-acetylglucosamine transferase: murG (MKD34_02045).
UDP-N-acetylmuramoyl-L-alanyl-D-glutamate => UDP-N-acetylmuramoyl-L-alanyl-gamma-D-glutamyl-meso-2,6-diaminopimelate. ATP + UDP-N-acetylmuramoyl-L-alanyl-D-glutamate + meso-2,6-Diaminoheptanedioate <=> ADP + Orthophosphate + UDP-N-acetylmuramoyl-L-alanyl-gamma-D-glutamyl-meso-2,6-diaminopimelate (R02788, EC 6.3.2.13). Catalysed by UDP-N-acetylmuramoyl-L-alanyl-D-glutamate--2,6-diaminopimelate ligase: MKD34_07670.
UDP-N-acetylmuramoyl-L-alanyl-gamma-D-glutamyl-meso-2,6-diaminopimelate + D-Alanyl-D-alanine => UDP-N-acetylmuramoyl-L-alanyl-D-glutamyl-6-carboxy-L-lysyl-D-alanyl-D-alanine. ATP + UDP-N-acetylmuramoyl-L-alanyl-gamma-D-glutamyl-meso-2,6-diaminopimelate + D-Alanyl-D-alanine <=> ADP + Orthophosphate + UDP-N-acetylmuramoyl-L-alanyl-D-glutamyl-6-carboxy-L-lysyl-D-alanyl-D-alanine (R04617, EC 6.3.2.10). Catalysed by UDP-N-acetylmuramoyl-tripeptide--D-alanyl-D-alanine ligase: MKD34_02030.
UDP-N-acetylmuramoyl-L-alanyl-D-glutamyl-6-carboxy-L-lysyl-D-alanyl-D-alanine + di-trans,poly-cis-Undecaprenyl phosphate => Undecaprenyl-diphospho-N-acetylmuramoyl-L-alanyl-D-glutamyl-meso-2,6-diaminopimeloyl-D-alanyl-D-alanine. UDP-N-acetylmuramoyl-L-alanyl-D-glutamyl-6-carboxy-L-lysyl-D-alanyl-D-alanine + di-trans,poly-cis-Undecaprenyl phosphate <=> UMP + Undecaprenyl-diphospho-N-acetylmuramoyl-L-alanyl-D-glutamyl-meso-2,6-diaminopimeloyl-D-alanyl-D-alanine (R05630, EC 2.7.8.13). Catalysed by phospho-N-acetylmuramoyl-pentapeptide-transferase: mraY.
Undecaprenyl-diphospho-N-acetylmuramoyl-L-alanyl-D-glutamyl-meso-2,6-diaminopimeloyl-D-alanyl-D-alanine => Undecaprenyl-diphospho-N-acetylmuramoyl-(N-acetylglucosamine)-L-alanyl-D-glutamyl-meso-2,6-diaminopimeloyl-D-alanyl-D-alanine. Undecaprenyl-diphospho-N-acetylmuramoyl-L-alanyl-D-glutamyl-meso-2,6-diaminopimeloyl-D-alanyl-D-alanine + UDP-N-acetyl-alpha-D-glucosamine <=> Undecaprenyl-diphospho-N-acetylmuramoyl-(N-acetylglucosamine)-L-alanyl-D-glutamyl-meso-2,6-diaminopimeloyl-D-alanyl-D-alanine + UDP (R05032, EC 2.4.1.227). Catalysed by UDP-N-acetylglucosamine--N-acetylmuramyl-(pentapeptide) pyrophosphoryl-undecaprenol N-acetylglucosamine transferase: murG.
UDP-N-acetyl-3-(1-carboxyvinyl)-D-glucosamine => UDP-N-acetylmuramate. UDP-N-acetylmuramate + NADP+ <=> UDP-N-acetyl-3-(1-carboxyvinyl)-D-glucosamine + NADPH + H+ (R03192, EC 1.3.1.98). Catalysed by UDP-N-acetylmuramate dehydrogenase: murB, MKD34_09610.
D-Alanine <=> D-Alanyl-D-alanine. ATP + 2 D-Alanine <=> ADP + Orthophosphate + D-Alanyl-D-alanine (R01150, EC 6.3.2.4). Catalysed by D-alanine-D-alanine ligase: MKD34_02060.
trans,trans-Farnesyl diphosphate => di-trans,poly-cis-Undecaprenyl diphosphate. trans,trans-Farnesyl diphosphate + 8 Isopentenyl diphosphate <=> di-trans,poly-cis-Undecaprenyl diphosphate + 8 Diphosphate (R06447, EC 2.5.1.31). Catalysed by undecaprenyl diphosphate synthase: MKD34_05340.
di-trans,poly-cis-Undecaprenyl diphosphate => di-trans,poly-cis-Undecaprenyl phosphate. di-trans,poly-cis-Undecaprenyl diphosphate + H2O <=> di-trans,poly-cis-Undecaprenyl phosphate + Orthophosphate (R05627, EC 3.6.1.27). Catalysed by undecaprenyl-diphosphatase: MKD34_00290.

[Other genes on the map]
MKD34_04340: penicillin-binding protein [K05366; EC 2.4.99.28, 3.4.16.4]
MKD34_03350: FtsW/RodA/SpoVE family cell cycle protein [K03588; EC 2.4.99.28]
rodA (MKD34_02555): rod shape-determining protein RodA [K05837; EC 2.4.99.28]
mrdA (MKD34_07975): penicillin-binding protein 2 [K05515; EC 3.4.16.4]
MKD34_06945: transpeptidase family protein [K03587; EC 3.4.16.4]
MKD34_08455: D-alanyl-D-alanine carboxypeptidase [K07258; EC 3.4.16.4]
dacB (MKD34_10160): D-alanyl-D-alanine carboxypeptidase/D-alanyl-D-alanine-endopeptidase [K07259; EC 3.4.16.4, 3.4.21.-]
